# Autophagy - animal - Osmia bicornis bicornis (red mason bee)
KEGG pathway obb04140
Organism: Osmia bicornis bicornis (red mason bee) (Eukaryotes > Animals > Insects > Hymenoptera)
Projected from a reference pathway through KEGG orthologs, so not all of it need apply to this organism.
Class: Cellular Processes > Transport and catabolism

## Interactions and regulation (reference wiring, genes placed by orthology)
Key: -> activation, -| inhibition, => induced expression, =| repressed expression, --- binding, -+- dissociation, ..> indirect effect, -/- lost interaction, ... state change.
114873438 [INS] -> chico
114873438 [INS] -> Ras85D/Ras64B/114877070 [MRAS] (indirect effect)
chico -> Pi3K92E/Pi3K21B
Pi3K92E/Pi3K21B -> Phosphatidylinositol-3,4,5-trisphosphate (phosphorylation)
Phosphatidylinositol-3,4,5-trisphosphate -> Pdk1
Pdk1 -> Akt (phosphorylation)
Akt -| the complex of gig + Tsc1 (phosphorylation)
the complex of gig + Tsc1 -| Rheb
Rheb -> the complex of raptor + Tor + PRAS40 + Lst8
the complex of raptor + Tor + PRAS40 + Lst8 -> Tap42; 114871306 [RPS6KB]/114882683 [RPS6KB]
the complex of raptor + Tor + PRAS40 + Lst8 -| Atg1; Atg13 (phosphorylation)
114871306 [RPS6KB]/114882683 [RPS6KB] -| chico (indirect effect)
Tap42 -> mts
mts -| Atg1 (dephosphorylation)
Atg1 -> Atg2; Atg17; Atg13; Atg6 (phosphorylation)
Atg1 -> Atg14
Atg1 --- Atg101
Atg13 -> Atg9; Atg14; 114873114 [VMP1]
Atg13 --- Atg17; Atg101
Atg17 -> Atg16/114881512 [ATG16L1]
114873114 [VMP1] -> Atg6
Atg6 -> 114874413 [NRBF2]; Pi3K59F/114876502 [PIK3C3]
114874413 [NRBF2] -> Pi3K59F/114876502 [PIK3C3]
Pi3K59F/114876502 [PIK3C3] -> 1-Phosphatidyl-D-myo-inositol (phosphorylation)
Atg14 -> 114874413 [NRBF2]
Atg14 --- Atg6
Atg2 --- Atg18a/114874786 [WDR45]/114876577 [WDR45]
Atg18a/114874786 [WDR45]/114876577 [WDR45] -> Atg16/114881512 [ATG16L1]
Ras85D/Ras64B/114877070 [MRAS] -> Pdk1 (indirect effect)
Pten -| Phosphatidylinositol-3,4,5-trisphosphate (dephosphorylation)
Dsor1 -> rl (phosphorylation)
rl -> the complex of gig + Tsc1 (phosphorylation)
Rab8/Rab39 --- GDP
Rab8/Rab39 --- GTP
Rab8/Rab39 -> ref(2)P
sima -> BNIP3 (indirect effect)
BNIP3 -| Rheb; 114879603 [BCL2L1]
114879603 [BCL2L1] -| Atg6
the complex of RagA-B + RagC-D -> the complex of raptor + Tor + PRAS40 + Lst8
Lst8 --- Tor
Pka-C1/114875037 [PKA] -> PRAS40 (phosphorylation)
Pka-C1/114875037 [PKA] -| Atg1; Atg13; Atg8a/114870972 [MAP1LC] (phosphorylation)
PRAS40 -| Tor; raptor
raptor --- Tor
Itpr -| Atg6
114881674 [TRAF6] -> Atg1 (ubiquitination)
TP53INP -> 114873114 [VMP1]; Atg8a/114870972 [MAP1LC]
Syx17 -> Atg14
114878433 [SUPT20H] -> Atg9
EndoB -> Uvrag; Atg9
Uvrag -| Atg14 (indirect effect)
Uvrag -> Rubicon; Atg6
Rubicon -| Pi3K59F/114876502 [PIK3C3] (indirect effect)
Ire1 -> bsk (indirect effect)
bsk -| 114879603 [BCL2L1] (phosphorylation)
PEK -> eIF2alpha (phosphorylation)
Gcn2 -> eIF2alpha (phosphorylation)
114876319 [DAPK]/114876372 [DAPK] -> Atg6 (phosphorylation)
114874086 [HMGB1] -> Atg6
Vps15 -> Pi3K59F/114876502 [PIK3C3]
114880757 [MTMR3_4] -| 1-Phosphatidyl-1D-myo-inositol 3-phosphate (dephosphorylation)
1-Phosphatidyl-1D-myo-inositol 3-phosphate -> Atg18a/114874786 [WDR45]/114876577 [WDR45]; 114873325 [ZFYVE1]
EDTP -| 1-Phosphatidyl-1D-myo-inositol 3-phosphate (dephosphorylation)
Atg7 -> Atg12; Atg8a/114870972 [MAP1LC]
Atg12 --- Atg5
Atg10 -> Atg12
Atg16/114881512 [ATG16L1] --- the complex of Atg5 + Atg12
the complex of Atg12 + Atg5 + Atg16/114881512 [ATG16L1] -> Atg3
the complex of Atg12 + Atg5 + Atg16/114881512 [ATG16L1] -> Atg8a/114870972 [MAP1LC] (indirect effect)
Atg3 -> Atg8a/114870972 [MAP1LC]
Atg4b/Atg4a -> Atg8a/114870972 [MAP1LC]
Phosphatidylethanolamine --- Atg8a/114870972 [MAP1LC]
Atg8a/114870972 [MAP1LC] --- ref(2)P/bchs/114872501 [TAX1BP1]
ref(2)P/bchs/114872501 [TAX1BP1] --- RpL40 group (RpL40, RpS27A, Ubi-p63E, 114880884 [UBB_C])
Syx17 --- Snap29
Ykt6 --- Snap29
Snap29 --- Syx7
Atg8a/114870972 [MAP1LC] --- Epg5; Plekhm1; Vps11 group (Vps11, Vps16A, dor, car, Vps39, lt); Bruce; Grasp65
Epg5 --- Rab7
Grasp65 --- Lamp1
Vps11 group --- Rab7
Plekhm1 --- Rab7

## Genes
114873438: LIRP-like [K04526]
chico (114878683): insulin receptor substrate 1 isoform X1 [K16172]
Pi3K92E (114875937): phosphatidylinositol 4,5-bisphosphate 3-kinase catalytic subunit delta isoform [K00922; EC 2.7.1.153]
Pi3K21B (114871807): uncharacterized protein LOC114871807 isoform X1 [K02649]
Pdk1 (114875379): 3-phosphoinositide-dependent protein kinase 1 isoform X1 [K06276; EC 2.7.11.1]
Akt (114878601): RAC serine/threonine-protein kinase [K04456; EC 2.7.11.1]
Pten (114877623): phosphatidylinositol 3,4,5-trisphosphate 3-phosphatase and dual-specificity protein phosphatase PTEN isoform X1 [K01110; EC 3.1.3.16, 3.1.3.48, 3.1.3.67]
Ras85D (114871890): ras-like protein 1 [K07827]
114877070: ras-related protein M-Ras-like isoform X1 [K07831]
Ras64B (114879496): ras-like protein 2 [K07830]
Dsor1 (114879602): dual specificity mitogen-activated protein kinase kinase dSOR1 [K04368; EC 2.7.12.2]
rl (114873233): mitogen-activated protein kinase 1 isoform X1 [K04371; EC 2.7.11.24]
sima (114872902): protein similar-like [K08268]
gig (114881406): tuberin isoform X1 [K07207]
Tsc1 (114882646): hamartin isoform X1 [K07206]
BNIP3 (114877426): BCL2/adenovirus E1B 19 kDa protein-interacting protein 3 [K15464]
Rheb (114873567): GTP-binding protein Rheb homolog isoform X1 [K07208]
raptor (114875182): regulatory-associated protein of mTOR isoform X1 [K07204]
Tor (114873371): serine/threonine-protein kinase mTOR [K07203; EC 2.7.11.1]
PRAS40 (114874712): uncharacterized protein LOC114874712 [K16184]
Lst8 (114880557): target of rapamycin complex subunit lst8 [K08266]
114871306: ribosomal protein S6 kinase beta-1-like [K04688; EC 2.7.11.1]
114882683: ribosomal protein S6 kinase beta-1-like isoform X1 [K04688; EC 2.7.11.1]
Tap42 (114874459): immunoglobulin-binding protein 1 [K17606]
mts (114881738): serine/threonine-protein phosphatase 2A catalytic subunit alpha isoform [K04382; EC 3.1.3.16]
Atg1 (114879384): serine/threonine-protein kinase unc-51 isoform X1 [K08269; EC 2.7.11.1]
Atg13 (114873496): autophagy-related protein 13 isoform X1 [K08331]
Atg101 (114880749): autophagy-related protein 101 [K19730]
Atg17 (114873805): RB1-inducible coiled-coil protein 1 isoform X1 [K17589]
Atg2 (114872954): autophagy-related protein 2 homolog [K17906]
Atg18a (114875207): WD repeat domain phosphoinositide-interacting protein 2 isoform X1 [K17908]
114874786: WD repeat domain phosphoinositide-interacting protein 4-like [K22991]
114876577: WD repeat domain phosphoinositide-interacting protein 3 isoform X1 [K22991]
Atg9 (114879144): autophagy-related protein 9A isoform X1 [K17907]
114878433: transcription factor SPT20 homolog isoform X1 [K21245]
Rab8 (114877884): ras-related protein Rab-8A isoform X1 [K07901]
Rab39 (114873605): ras-related protein Rab-39B isoform X1 [K07925]
ref(2)P (114875455): sequestosome-1 [K14381]
IKKepsilon (114871063): inhibitor of nuclear factor kappa-B kinase subunit epsilon [K05410; EC 2.7.11.10]
Rab1 (114875683): ras-related protein Rab-1A [K07874]
RagA-B (114874684): ras-related GTP-binding protein [K16185]
RagC-D (114874574): ras-related GTP-binding protein [K16186]
Lkb1 (114874799): serine/threonine-protein kinase STK11 isoform X1 [K07298; EC 2.7.11.1]
Pka-C1 (114871912): cAMP-dependent protein kinase catalytic subunit 1 [K04345; EC 2.7.11.11]
114875037: cAMP-dependent protein kinase catalytic subunit 1-like [K04345; EC 2.7.11.11]
bsk (114877625): stress-activated protein kinase JNK [K04440; EC 2.7.11.24]
114879603: uncharacterized protein LOC114879603 [K04570]
Atg6 (114875330): beclin-1-like protein isoform X1 [K08334]
114874413: nuclear receptor-binding factor 2-like isoform X1 [K21246]
Vps15 (114879805): phosphoinositide 3-kinase regulatory subunit 4 isoform X1 [K08333; EC 2.7.11.1]
Pi3K59F (114876488): phosphatidylinositol 3-kinase catalytic subunit type 3-like [K00914; EC 2.7.1.137]
114876502: phosphatidylinositol 3-kinase catalytic subunit type 3-like [K00914; EC 2.7.1.137]
Atg14 (114872991): beclin 1-associated autophagy-related key regulator isoform X1 [K17889]
114881674: TNF receptor-associated factor 6-like isoform X1 [K03175; EC 2.3.2.27]
TP53INP (114871550): tumor protein p53-inducible nuclear protein 2 [K21247]
114873114: vacuole membrane protein 1-like isoform X1 [K21248]
Syx17 (114880434): syntaxin-17 [K08491]
Uvrag (114876193): UV radiation resistance associated protein isoform X1 [K21249]
EndoB (114876246): endophilin-B1 isoform X1 [K11248]
Rubicon (114872420): run domain Beclin-1-interacting and cysteine-rich domain-containing protein isoform X1 [K19330]
114873731: mitogen-activated protein kinase kinase kinase 3 [K07359; EC 2.7.11.17]
Tak1 (114873005): mitogen-activated protein kinase kinase kinase 7 [K04427; EC 2.7.11.25]
Ire1 (114879678): serine/threonine-protein kinase/endoribonuclease IRE1 isoform X1 [K08852; EC 2.7.11.1, 3.1.26.-]
Itpr (114870929): inositol 1,4,5-trisphosphate receptor isoform X1 [K04958]
114876319: death-associated protein kinase 1-like isoform X1 [K08803; EC 2.7.11.1]
114876372: death-associated protein kinase 1-like isoform X1 [K08803; EC 2.7.11.1]
114874086: high mobility group protein DSP1-like [K10802]
PEK (114871046): eukaryotic translation initiation factor 2-alpha kinase isoform X1 [K08860; EC 2.7.11.1]
Gcn2 (114874704): eIF-2-alpha kinase GCN2 isoform X1 [K16196; EC 2.7.11.1]
eIF2alpha (114875281): eukaryotic translation initiation factor 2 subunit 1 [K03237]
114880757: myotubularin-related protein 3 isoform X1 [K18082; EC 3.1.3.48, 3.1.3.64, 3.1.3.95]
EDTP (114877684): myotubularin-related protein 14 [K18086; EC 3.1.3.64, 3.1.3.95]
114873325: zinc finger FYVE domain-containing protein 1-like [K17603]
Atg12 (114879249): autophagy protein 12-like [K08336]
Atg5 (114873245): autophagy protein 5 [K08339]
114881512: autophagy-related protein 16-1-like isoform X1 [K17890]
Atg16 (114881523): autophagy-related protein 16-1-like isoform X1 [K17890]
Atg7 (114876639): ubiquitin-like modifier-activating enzyme atg7 isoform X1 [K08337]
Atg10 (114877744): uncharacterized protein LOC114877744 [K17888]
Atg3 (114881366): ubiquitin-like-conjugating enzyme ATG3 [K08343]
Atg8a (114874187): gamma-aminobutyric acid receptor-associated protein [K08341]
114870972: microtubule-associated proteins 1A/1B light chain 3A-like [K10435]
Atg4b (114873315): cysteine protease ATG4C isoform X1 [K08342; EC 3.4.22.-]
Atg4a (114875209): cysteine protease ATG4B [K08342; EC 3.4.22.-]
114872501: calcium-binding and coiled-coil domain-containing protein 2-like [K21347]
bchs (114879699): WD repeat and FYVE domain-containing protein 3 isoform X1 [K22262]
RpL40 (114876086): ubiquitin-60S ribosomal protein L40 [K02927]
RpS27A (114877272): ubiquitin-40S ribosomal protein S27a [K02977]
Ubi-p63E (114879432): polyubiquitin-C [K08770]
114880884: polyubiquitin [K08770]
Snap29 (114878189): synaptosomal-associated protein 29 [K08509]
Ykt6 (114880088): synaptobrevin homolog YKT6 isoform X1 [K08516]
Syx7 (114882670): syntaxin-12 [K08488]
Epg5 (114873919): ectopic P granules protein 5 homolog isoform X1 [K23883]
Plekhm1 (114874958): pleckstrin homology domain-containing family M member 1 isoform X1 [K23282]
Vps11 (114879945): vacuolar protein sorting-associated protein 11 homolog isoform X1 [K20179]
Vps16A (114871908): vacuolar protein sorting-associated protein 16 homolog [K20180]
dor (114873828): vacuolar protein sorting-associated protein 18 homolog [K20181]
car (114875978): vacuolar protein sorting-associated protein 33A [K20182]
Vps39 (114873753): vam6/Vps39-like protein [K20183]
lt (114877217): vacuolar protein sorting-associated protein 41 homolog isoform X1 [K20184]
Bruce (114880814): baculoviral IAP repeat-containing protein 6 isoform X1 [K10586; EC 2.3.2.23]
Grasp65 (114874776): Golgi reassembly-stacking protein 2 [K26797]
Rab7 (114876987): ras-related protein rab7 [K07897; EC 3.6.5.2]
Lamp1 (114872705): lysosome-associated membrane glycoprotein 1 [K06528]
cathD (114872197): lysosomal aspartic protease [K01379; EC 3.4.23.5]
[EC:3.4.23.5]
CtsL1 (114875794): cathepsin L1 [K01365; EC 3.4.22.15]
